Trehalose biosynthesis in Sulfobacillus thermosulfidooxidans DSM 9293

Class: Glycan biosynthesis. Proteins placed by automatic annotation (unreviewed entries).

Member: trehalose-phosphatase (EC 3.1.3.12). Genes: SAMN00768000_3326 (A0A1W1WLZ4)
  alpha,alpha-trehalose 6-phosphate + H2O = alpha,alpha-trehalose + phosphate [RHEA:23420]
